Organism: Thermus thermophilus HB8. Proteins placed by automatic annotation (unreviewed entries).

Sub-pathway: coproporphyrinogen-III from 5-aminolevulinate
Step 1 of 4: porphobilinogen synthase (EC 4.2.1.24). Genes: TTHA1598 (Q5SHY2)
  2 5-aminolevulinate = porphobilinogen + 2 H2O + H(+) [RHEA:24064]
Step 3 of 4: uroporphyrinogen-III synthase (EC 4.2.1.75). Genes: TTHA1507 (Q5SI67)
  hydroxymethylbilane = uroporphyrinogen III + H2O [RHEA:18965]

Pathway: protoporphyrin-IX biosynthesis (porphyrin-containing compound metabolism) in Thermus thermophilus HB8.
